# Retn
Organism: Rattus norvegicus (translated from human by orthology)
Modification: phosphorylation
Evidence: text mining, prediction, high-throughput screens or automatic expansion of pathway diagrams; not curated as such by hand; the effect may be indirect

Proteins and sites reported downstream:
1. Irs1: Ser302 [REACH; PMID 22961082]; Ser632 [REACH; PMID 21478152]; Ser635 [REACH; PMID 21478152]
2. Sgk1: Ser421 [REACH, Sparser; PMID 26833885]
3. Sp1: Thr454 [REACH, Sparser; PMID 23652833]; Thr740 [Sparser; PMID 23652833]